PHAs Metabolism in Perlucidibaca piscinae DSM 21586
Subsystem of EMBL GEMs Perlucidibaca piscinae DSM 21586, a genome-scale metabolic model of Perlucidibaca piscinae DSM 21586. It holds 10 reactions and 1 gene.
The model file names no subsystems; reactions are grouped by the subsystem or pathway that their identifiers have in BiGG, VMH, KEGG or MetaCyc, so a group may be only a fragment of its pathway.

1. 3 Hydroxyacyl ACPCoA Transacylase
   (R)-3-Hydroxydecanoyl-[acyl-carrier protein] + CoA <-> Acyl carrier protein + (R)-Hydroxydecanoyl-CoA  (cytosol)

2. 3 Hydroxyacyl ACPCoA Transacylase
   (R)-3-Hydroxydodecanoyl-[acyl-carrier protein] + CoA <-> Acyl carrier protein + (R)-3-Hydroxydodecanoyl-CoA  (cytosol)

3. 3 Hydroxyacyl ACPCoA Transacylase
   (R)-3-Hydroxytetradecanoyl-[acyl-carrier protein] + CoA <-> Acyl carrier protein + (R)-3-hydroxytetradecanoyl-coa  (cytosol)

4. 3 Hydroxyacyl ACPCoA Transacylase
   (R)-3-Hydroxyhexanoyl-[acyl-carrier protein] + CoA <-> Acyl carrier protein + (R)-Hydroxyhexanoyl-CoA  (cytosol)

5. 3 Hydroxyacyl ACPCoA Transacylase
   (R)-3-Hydroxyoctanoyl-[acyl-carrier protein] + CoA <-> Acyl carrier protein + (R)-Hydroxyoctanoyl-CoA  (cytosol)

6. 3R  3 Hydroxyacyl CoANADP oxidoreductase, EC 1.1.1.36
   3-Oxooctanoyl-CoA + H+ + NADPH <-> NADP+ + (R)-Hydroxyoctanoyl-CoA  (cytosol)
   Genes: WP_022956364.1

7. 3R  3 Hydroxyacyl CoANADP oxidoreductase, EC 1.1.1.36
   3-Oxohexanoyl-CoA + H+ + NADPH <-> NADP+ + (R)-Hydroxyhexanoyl-CoA  (cytosol)
   Genes: WP_022956364.1

8. 3R  3 Hydroxyacyl CoANADP oxidoreductase, EC 1.1.1.36
   3-Oxotetradecanoyl-CoA + H+ + NADPH <-> NADP+ + (R)-3-hydroxytetradecanoyl-coa  (cytosol)
   Genes: WP_022956364.1

9. R  Hydroxyacyl CoANADP oxidoreductase
   3-Oxododecanoyl-CoA + H+ + NADPH <-> NADP+ + (R)-3-Hydroxydodecanoyl-CoA  (cytosol)
   Genes: WP_022956364.1

10. 3R  3 Hydroxyacyl CoANADP oxidoreductase, EC 1.1.1.36
   3-Oxodecanoyl-CoA + H+ + NADPH <-> NADP+ + (R)-Hydroxydecanoyl-CoA  (cytosol)
   Genes: WP_022956364.1